Butanoate metabolism in Oceanobacillus picturae strain S1
Subsystem of AGORA2 Oceanobacillus picturae strain S1, a genome-scale metabolic model of Oceanobacillus picturae strain S1, version 2.01. It holds 10 reactions and 19 genes.
Reactions are grouped by the subsystem they have in other AGORA2 strains.

- (R)-3-hydroxybutyrate + Nicotinamide adenine dinucleotide ⇌ Acetoacetate + proton + Nicotinamide adenine dinucleotide - reduced in the cytoplasm. (R)-3-Hydroxybutanoate:NAD+ oxidoreductase (EC 1.1.1.30), encoded by g.242144.CDS.2270 or g.242144.CDS.1692. MetaNetX MNXR943.
- R R 2 3 Butanediol + Nicotinamide adenine dinucleotide ⇌ (R)-Acetoin + proton + Nicotinamide adenine dinucleotide - reduced in the cytoplasm. R R butanediol dehydrogenase (EC 1.1.1.4), encoded by g.242144.CDS.2780. MetaNetX MNXR79587.
- (R)-Acetoin + Coenzyme A + Nicotinamide adenine dinucleotide ⇌ Acetaldehyde + Acetyl-CoA + proton + Nicotinamide adenine dinucleotide - reduced in the cytoplasm. acetoin dehydrogenase complex (EC 2.3.1.190), encoded by g.242144.CDS.1803 and g.242144.CDS.1638 and g.242144.CDS.1506 and g.242144.CDS.1410. MetaNetX MNXR9077.
- ATP + Butyrate ⇌ ADP + Butanoyl phosphate in the cytoplasm. Butyrate kinase, reversible (EC 2.7.2.7), encoded by g.242144.CDS.525. MetaNetX MNXR6040.
- Butanoyl-CoA + hydrogenphosphate ⇌ Butanoyl phosphate + Coenzyme A in the cytoplasm. Phosphate butyryltransferase (EC 2.3.1.19), encoded by g.242144.CDS.939. MetaNetX MNXR5821.
- Hydroxymethylglutaryl-CoA → Acetoacetate + Acetyl-CoA in the cytoplasm. Hydroxymethylglutaryl-CoA lyase (EC 4.1.3.4), encoded by g.242144.CDS.990. MetaNetX MNXR2984.
- Acetoacetyl-CoA + proton + Nicotinamide adenine dinucleotide phosphate - reduced → (S)-3-hydroxybutanoyl-CoA(4-) + Nicotinamide adenine dinucleotide phosphate in the cytoplasm. acetoacetyl-CoA reductase reversible, encoded by g.242144.CDS.3608 or g.242144.CDS.1255 or g.242144.CDS.1453 or g.242144.CDS.1255 or g.242144.CDS.1453 or g.242144.CDS.3608.
- (S,S)-2,3-Butanediol + Nicotinamide adenine dinucleotide ⇌ (S)-Acetoin + proton + Nicotinamide adenine dinucleotide - reduced in the cytoplasm. (S,S)-Butane-2,3-diol:NAD+ oxidoreductase (EC 1.1.1.76), encoded by g.242144.CDS.2780 or g.242144.CDS.2222. MetaNetX MNXR7182.
- crotonoyl-CoA(4-) + proton + Nicotinamide adenine dinucleotide - reduced ⇌ Butanoyl-CoA + Nicotinamide adenine dinucleotide in the cytoplasm. acyl-CoA dehydrogenase (butanoyl-CoA) (EC 1.3.8.1), encoded by g.242144.CDS.1107 or g.242144.CDS.3182 or g.242144.CDS.1668 or g.242144.CDS.3089. MetaNetX MNXR410.
- Butanoyl-CoA + Flavin adenine dinucleotide oxidized → crotonoyl-CoA(4-) + Flavin adenine dinucleotide reduced in the cytoplasm. acyl-CoA dehydrogenase (butanoyl-CoA), encoded by g.242144.CDS.146.